Organism: Propionivibrio dicarboxylicus. Proteins placed by automatic annotation (unreviewed entries).

Sub-pathway: 5,6,7,8-tetrahydrofolate from 7,8-dihydrofolate
Step 1 of 1: dihydrofolate reductase (EC 1.5.1.3). Genes: SAMN05660652_02979 (A0A1G8IFK8)
  (6S)-5,6,7,8-tetrahydrofolate + NADP(+) = 7,8-dihydrofolate + NADPH + H(+) [RHEA:15009]

Not placed at a step:
Other members. Genes: SAMN05660652_03792 (A0A1G8M8W2)

Pathway: tetrahydrofolate biosynthesis (cofactor biosynthesis) in Propionivibrio dicarboxylicus.
